CDP-diacylglycerol biosynthesis in Actinoplanes regularis

Class: Phospholipid metabolism. Proteins placed by automatic annotation (unreviewed entries).

Sub-pathway: CDP-diacylglycerol from sn-glycerol 3-phosphate
Step 3 of 3: phosphatidate cytidylyltransferase (EC 2.7.7.41). Genes: SAMN06264365_101445 (A0A238V0Z7)
  a 1,2-diacyl-sn-glycero-3-phosphate + CTP + H(+) = a CDP-1,2-diacyl-sn-glycerol + diphosphate [RHEA:16229]
